A KEGG organism pathway
Organism: Aliivibrio wodanis (Prokaryotes > Bacteria > other Gammaproteobacteria > Aliivibrio)
Derived from the reference map by orthology, which does not show that the pathway is active here.

[Genes]
* rpoA (AWOD_I_2416): RNA polymerase alpha-subunit [K03040; EC 2.7.7.6]
* rpoB (AWOD_I_2501): DNA-directed RNA polymerase, beta-subunit [K03043; EC 2.7.7.6]
* rpoC (AWOD_I_2500): DNA-directed RNA polymerase beta' chain [K03046; EC 2.7.7.6]
* rpoZ (AWOD_I_0104): DNA-directed RNA polymerase, omega chain [K03060; EC 2.7.7.6]

Name of this pathway: RNA polymerase - Aliivibrio wodanis
KEGG pathway awd03020
Class: Genetic Information Processing > Transcription
